ABC transporters - Aeromicrobium sp. A1-2
KEGG pathway aeb02010
Organism: Aeromicrobium sp. A1-2 (Prokaryotes > Bacteria > Actinomycetota > Aeromicrobium)
Derived from the reference map by orthology, which does not show that the pathway is active here.
Class: Environmental Information Processing > Membrane transport

[Interactions and regulation (reference wiring, genes placed by orthology)]
  Sulfate/Thiosulfate is linked to the complex of C6I20_02045 [cysA] + C6I20_02050 [cysW] + cysT (relation type not given).
  Orthophosphate is linked to the complex of C6I20_13410 [pstB] + pstA + pstC + pstS (relation type not given).
  Teichoic acid is linked to the complex of C6I20_11390 [tagH] + C6I20_11385 [tagG] (relation type not given).
  Hemine is linked to the complex of C6I20_07385 [hrtA]/C6I20_07520 [hrtA] + C6I20_07380 [hrtB]/C6I20_07510 [hrtB]/C6I20_07515 [hrtB] (relation type not given).
  Spermidine/Putrescine is linked to the complex of C6I20_08655 [potA] + C6I20_08650 [potB] + C6I20_08645 [potC] + C6I20_08660 [potD] (relation type not given).
  Fe3+ is linked to the complex of C6I20_10600 [afuC] + C6I20_10605 [afuB] + C6I20_10610 [afuA] (relation type not given).
  Molybdate is linked to the complex of C6I20_11680 [modC] + modB + modA (relation type not given).
  L-Cystine is linked to the complex of glnQ + C6I20_16250 [tcyA] (relation type not given).
  L-Glutamate is linked to the complex of C6I20_08300 [gluA] + C6I20_08315 [gluD] + C6I20_08310 [gluC] + C6I20_08305 [gluB] (relation type not given).
  Maltose/Maltodextrin is linked to C6I20_11695 [msmX]/C6I20_14575 [msmX] (relation type not given).
  Betaine/Choline/L-Proline is linked to the complex of C6I20_02380 [opuA]/C6I20_09050 [opuA]/C6I20_13595 [opuA] + C6I20_02375 [opuBD] group (C6I20_02375 [opuBD], C6I20_02385 [opuBD], C6I20_09045 [opuBD], C6I20_09055 [opuBD], C6I20_13585 [opuBD], C6I20_13590 [opuBD]) + C6I20_02390 [opuC]/C6I20_09040 [opuC]/C6I20_13580 [opuC] (relation type not given).
  Galactose oligosaccharide/Cyclomaltodextrin/Maltodextrin is linked to C6I20_11695 [msmX]/C6I20_14575 [msmX] (relation type not given).
  L-Valine/L-Leucine/L-Isoleucine is linked to the complex of C6I20_05920 [livF]/C6I20_15610 [livF] + C6I20_05925 [livG]/C6I20_15605 [livG] + C6I20_05930 [livM]/C6I20_15590 [livM] + C6I20_05935 [livH]/C6I20_15595 [livH] + C6I20_05915 [livK] (relation type not given).
  Melibiose/Raffinose/Isomaltotriose is linked to C6I20_11695 [msmX]/C6I20_14575 [msmX] (relation type not given).
  Mannitol/D-Sorbitol is linked to C6I20_11695 [msmX]/C6I20_14575 [msmX] (relation type not given).
  Sucrose/Maltose/alpha,alpha-Trehalose is linked to the complex of C6I20_14555 [aglE] + C6I20_11695 [msmX]/C6I20_14575 [msmX] + C6I20_14565 [aglG] + C6I20_14560 [aglF] (relation type not given).
  Oligopeptide is linked to the complex of C6I20_10125 [oppF] + C6I20_10130 [oppC] + C6I20_10135 [oppB] + C6I20_10140 [oppA] (relation type not given).
  alpha,alpha-Trehalose/Maltose is linked to the complex of C6I20_11700 [thuG] + C6I20_11705 [thuF] + C6I20_11710 [thuE] (relation type not given).
  Glutathione is linked to C6I20_15710 [gsiB] (relation type not given).
  Cellobiose is linked to C6I20_11695 [msmX]/C6I20_14575 [msmX] (relation type not given).
  alpha-1,5-L-Arabinobiose/alpha-1,5-L-Arabinotriose/alpha-1,5-L-Arabinotetraose is linked to C6I20_11695 [msmX]/C6I20_14575 [msmX] (relation type not given).
  Chitobiose is linked to C6I20_11695 [msmX]/C6I20_14575 [msmX] (relation type not given).
  Phospholipid is linked to the complex of C6I20_01300 [mlaF] + C6I20_01095 [mlaE] group (C6I20_01095 [mlaE], C6I20_01100 [mlaE], C6I20_01305 [mlaE], C6I20_01310 [mlaE], C6I20_01470 [mlaE], C6I20_01475 [mlaE], C6I20_03520 [mlaE], C6I20_03525 [mlaE]) + C6I20_01105 [mlaD] group (C6I20_01105 [mlaD], C6I20_01110 [mlaD], C6I20_01115 [mlaD], C6I20_01120 [mlaD], C6I20_01125 [mlaD], C6I20_01130 [mlaD], C6I20_01315 [mlaD], C6I20_01320 [mlaD], C6I20_01325 [mlaD], C6I20_01330 [mlaD], C6I20_01335 [mlaD], C6I20_01340 [mlaD], C6I20_01440 [mlaD], C6I20_01445 [mlaD], C6I20_01450 [mlaD], C6I20_01455 [mlaD], C6I20_01460 [mlaD], C6I20_01465 [mlaD], C6I20_03530 [mlaD], C6I20_03535 [mlaD], C6I20_03540 [mlaD], C6I20_03545 [mlaD], C6I20_03550 [mlaD], C6I20_03555 [mlaD], C6I20_11180 [mlaD]) (relation type not given).
  D-Glucose/D-Mannose is linked to C6I20_11695 [msmX]/C6I20_14575 [msmX] (relation type not given).
  Adenosine/Inosine/Uridine is linked to the complex of C6I20_02150 [bmpA] + C6I20_02165 [nupC] + C6I20_02155 [nupA] + C6I20_02160 [nupB] (relation type not given).
  Zinc cation is linked to the complex of C6I20_09880 [znuC] + C6I20_09885 [znuB] + C6I20_09875 [znuA] (relation type not given).
  D-Xylose is linked to the complex of C6I20_06235 [xylG] + C6I20_06240 [xylH] + C6I20_06230 [xylF] (relation type not given).
  AI-2/D-Ribose/D-Xylose is linked to the complex of C6I20_02995 [rbsA]/C6I20_13695 [rbsA]/C6I20_15530 [rbsA] + C6I20_03000 [rbsC] group (C6I20_03000 [rbsC], C6I20_03005 [rbsC], C6I20_13690 [rbsC], C6I20_15535 [rbsC], C6I20_15540 [rbsC]) + C6I20_02990 [rbsB]/C6I20_13700 [rbsB]/C6I20_15525 [rbsB] (relation type not given).
  Cobalt ion is linked to the complex of cbiQ + C6I20_00360 [cbiM] + C6I20_00345 [cbiO] + C6I20_00355 [cbiN] (relation type not given).
  Nickel is linked to the complex of cbiQ + C6I20_00360 [cbiM] + C6I20_00345 [cbiO] (relation type not given).
  Biotin is linked to the complex of C6I20_14260 [bioN] + C6I20_14255 [bioM] + C6I20_14250 [bioY] (relation type not given).
  Biotin is linked to the complex of C6I20_00295 [ecfT]/C6I20_16710 [ecfT] + C6I20_14250 [bioY] (relation type not given).

[Genes]
  C6I20_02060: sulfate ABC transporter substrate-binding protein [K23163]
  cysT (C6I20_02055): sulfate ABC transporter permease subunit CysT [K02046]
  C6I20_02050: sulfate ABC transporter [K02047]
  C6I20_02045: sulfate ABC transporter ATP-binding protein [K02045; EC 7.3.2.3]
  modA (C6I20_11670): molybdate ABC transporter substrate-binding protein [K02020]
  modB (C6I20_11675): molybdate ABC transporter permease subunit [K02018]
  C6I20_11680: molybdenum ABC transporter ATP-binding protein [K02017; EC 7.3.2.5]
  C6I20_10610: iron ABC transporter substrate-binding protein [K02012]
  C6I20_10605: iron ABC transporter permease [K02011]
  C6I20_10600: ABC transporter ATP-binding protein [K02010; EC 7.2.2.7]
  C6I20_08660: ABC transporter substrate-binding protein [K11069]
  C6I20_08645: ABC transporter permease [K11070]
  C6I20_08650: ABC transporter permease [K11071]
  C6I20_08655: spermidine/putrescine ABC transporter ATP-binding protein [K11072; EC 7.6.2.11]
  C6I20_02390: glycine/betaine ABC transporter substrate-binding protein [K05845]
  C6I20_09040: glycine/betaine ABC transporter substrate-binding protein [K05845]
  C6I20_13580: glycine/betaine ABC transporter [K05845]
  C6I20_02375: ABC transporter permease [K05846]
  C6I20_02385: hypothetical protein [K05846]
  C6I20_09045: ABC transporter permease [K05846]
  C6I20_09055: ABC transporter permease [K05846]
  C6I20_13585: glycine/betaine ABC transporter permease [K05846]
  C6I20_13590: ABC transporter permease [K05846]
  C6I20_02380: ABC transporter [K05847; EC 7.6.2.9]
  C6I20_09050: hypothetical protein [K05847; EC 7.6.2.9]
  C6I20_13595: ABC transporter ATP-binding protein [K05847; EC 7.6.2.9]
  C6I20_11695: ABC transporter [K10112; EC 7.5.2.-]
  C6I20_14575: sugar ABC transporter ATP-binding protein [K10112; EC 7.5.2.-]
  C6I20_14555: carbohydrate ABC transporter substrate-binding protein [K10232]
  C6I20_14560: sugar ABC transporter permease [K10233]
  C6I20_14565: sugar ABC transporter permease [K10234]
  C6I20_11710: hypothetical protein [K10236]
  C6I20_11705: hypothetical protein [K10237]
  C6I20_11700: hypothetical protein [K10238]
  C6I20_01105: virulence factor Mce [K02067]
  C6I20_01110: MCE family protein [K02067]
  C6I20_01115: ABC transporter substrate-binding protein [K02067]
  C6I20_01120: hypothetical protein [K02067]
  C6I20_01125: hypothetical protein [K02067]
  C6I20_01130: ABC transporter substrate-binding protein [K02067]
  C6I20_01315: hypothetical protein [K02067]
  C6I20_01320: MCE family protein [K02067]
  C6I20_01325: ABC transporter substrate-binding protein [K02067]
  C6I20_01330: virulence factor Mce [K02067]
  C6I20_01335: hypothetical protein [K02067]
  C6I20_01340: MCE family protein [K02067]
  C6I20_01440: hypothetical protein [K02067]
  C6I20_01445: hypothetical protein [K02067]
  C6I20_01450: hypothetical protein [K02067]
  C6I20_01455: hypothetical protein [K02067]
  C6I20_01460: MCE family protein [K02067]
  C6I20_01465: hypothetical protein [K02067]
  C6I20_03530: virulence factor Mce [K02067]
  C6I20_03535: virulence factor Mce [K02067]
  C6I20_03540: virulence factor Mce family protein [K02067]
  C6I20_03545: mammalian cell entry protein [K02067]
  C6I20_03550: mammalian cell entry protein [K02067]
  C6I20_03555: ABC transporter substrate-binding protein [K02067]
  C6I20_11180: MCE family protein [K02067]
  C6I20_01095: ABC transporter permease [K02066]
  C6I20_01100: ABC transporter permease [K02066]
  C6I20_01305: ABC transporter permease [K02066]
  C6I20_01310: ABC transporter permease [K02066]
  C6I20_01470: ABC transporter permease [K02066]
  C6I20_01475: ABC transporter permease [K02066]
  C6I20_03520: ABC transporter permease [K02066]
  C6I20_03525: ABC transporter permease [K02066]
  C6I20_01300: ABC transporter ATP-binding protein [K02065]
  C6I20_02150: BMP family ABC transporter substrate-binding protein [K07335]
  C6I20_02160: ABC transporter permease [K23535]
  C6I20_02165: ABC transporter permease [K23536]
  C6I20_02155: heme ABC transporter ATP-binding protein [K23537]
  C6I20_02990: hypothetical protein [K10439]
  C6I20_13700: hypothetical protein [K10439]
  C6I20_15525: sugar ABC transporter substrate-binding protein [K10439]
  C6I20_03000: ABC transporter permease [K10440]
  C6I20_03005: ABC transporter permease [K10440]
  C6I20_13690: ABC transporter permease [K10440]
  C6I20_15535: ABC transporter permease [K10440]
  C6I20_15540: ABC transporter permease [K10440]
  C6I20_02995: sugar ABC transporter ATP-binding protein [K10441; EC 7.5.2.7]
  C6I20_13695: hypothetical protein [K10441; EC 7.5.2.7]
  C6I20_15530: sugar ABC transporter ATP-binding protein [K10441; EC 7.5.2.7]
  C6I20_06230: sugar ABC transporter substrate-binding protein [K10543]
  C6I20_06240: ABC transporter permease [K10544]
  C6I20_06235: sugar ABC transporter ATP-binding protein [K10545; EC 7.5.2.10]
  pstS (C6I20_13395): phosphate ABC transporter substrate-binding protein PstS [K02040]
  pstC (C6I20_13400): phosphate ABC transporter permease subunit PstC [K02037]
  pstA (C6I20_13405): phosphate ABC transporter permease PtsA [K02038]
  C6I20_13410: phosphate ABC transporter ATP-binding protein [K02036; EC 7.3.2.1]
  C6I20_08305: glutamate ABC transporter [K10005]
  C6I20_08310: amino acid ABC transporter permease [K10006]
  C6I20_08315: amino acid ABC transporter permease [K10007]
  C6I20_08300: glutamate ABC transporter ATP-binding protein [K10008; EC 7.4.2.1]
  C6I20_16250: ABC transporter substrate-binding protein [K02424]
  glnQ (C6I20_16255): glutamine ABC transporter ATP-binding protein [K10010; EC 7.4.2.1]
  C6I20_05915: amino acid ABC transporter substrate-binding protein [K01999]
  C6I20_05935: branched-chain amino acid ABC transporter permease [K01997]
  C6I20_15595: branched-chain amino acid ABC transporter permease [K01997]
  C6I20_05930: branched-chain amino acid ABC transporter permease [K01998]
  C6I20_15590: branched-chain amino acid ABC transporter permease [K01998]
  C6I20_05925: ABC transporter ATP-binding protein [K01995]
  C6I20_15605: ABC transporter ATP-binding protein [K01995]
  C6I20_05920: ABC transporter ATP-binding protein [K01996]
  C6I20_15610: ABC transporter ATP-binding protein [K01996]
  C6I20_10140: ABC transporter substrate-binding protein [K15580]
  C6I20_10135: ABC transporter permease [K15581]
  C6I20_10130: peptide ABC transporter permease [K15582]
  C6I20_10125: ABC transporter ATP-binding protein [K10823]
  C6I20_15710: hypothetical protein [K13889]
  C6I20_09875: zinc ABC transporter substrate-binding protein [K09815]
  C6I20_09885: ABC transporter [K09816]
  C6I20_09880: ABC transporter [K09817; EC 7.2.2.20]
  C6I20_00355: energy-coupling factor ABC transporter substrate-binding protein [K02009]
  C6I20_00360: cobalamin biosynthesis protein CbiM [K02007]
  cbiQ (C6I20_00350): cobalt ECF transporter T component CbiQ [K02008]
  C6I20_00345: cobalt ABC transporter ATP-binding protein [K02006]
  C6I20_14250: BioY family transporter [K03523]
  C6I20_14260: energy-coupling factor transporter transmembrane protein EcfT [K16783]
  C6I20_14255: cobalt ABC transporter ATP-binding protein [K16784; EC 7.6.2.-]
  C6I20_00295: cobalt ABC transporter permease [K16785]
  C6I20_16710: hypothetical protein [K16785]
  C6I20_11385: ABC transporter permease [K09692]
  C6I20_11390: teichoic acid ABC transporter ATP-binding protein [K09693; EC 7.5.2.4]
  C6I20_07380: ABC transporter substrate-binding protein [K09813]
  C6I20_07510: peptide ABC transporter permease [K09813]
  C6I20_07515: hypothetical protein [K09813]
  C6I20_07385: ABC transporter ATP-binding protein [K09814; EC 7.6.2.-]
  C6I20_07520: hemin ABC transporter ATP-binding protein [K09814; EC 7.6.2.-]
  C6I20_11050: cell division protein FtsX [K09811]
  ftsE (C6I20_11055): cell division ATP-binding protein FtsE [K09812]
  C6I20_09795: multidrug ABC transporter ATP-binding protein [K18887]
  C6I20_09790: multidrug ABC transporter ATP-binding protein [K18888]
  cydC (C6I20_16440): thiol reductant ABC exporter subunit CydC [K16012]
  cydD (C6I20_16445): thiol reductant ABC exporter subunit CydD [K16013]
